Organism: Kineococcus aurantiacus. Proteins placed by automatic annotation (unreviewed entries).

Sub-pathway: IMP from 5-formamido-1-(5-phospho-D-ribosyl)imidazole-4-carboxamide
Step 1 of 1: IMP cyclohydrolase (EC 3.5.4.10); phosphoribosylaminoimidazolecarboxamide formyltransferase (EC 2.1.2.3). Genes: purH (BJ968_001475, A0A7Y9ATX0)
  IMP + H2O = 5-formamido-1-(5-phospho-D-ribosyl)imidazole-4-carboxamide [RHEA:18445]
  (6R)-10-formyltetrahydrofolate + 5-amino-1-(5-phospho-beta-D-ribosyl)imidazole-4-carboxamide = 5-formamido-1-(5-phospho-D-ribosyl)imidazole-4-carboxamide + (6S)-5,6,7,8-tetrahydrofolate [RHEA:22192]

Sub-pathway: N(1)-(5-phospho-D-ribosyl)glycinamide from 5-phospho-alpha-D-ribose 1-diphosphate
Step 1 of 2: amidophosphoribosyltransferase (EC 2.4.2.14). Genes: purF (BJ968_002892, A0A7Y9DMI3)
  5-phospho-beta-D-ribosylamine + L-glutamate + diphosphate = 5-phospho-alpha-D-ribose 1-diphosphate + L-glutamine + H2O [RHEA:14905]
Step 2 of 2: phosphoribosylamine--glycine ligase (EC 6.3.4.13). Genes: purD (BJ968_002814, A0A7Y9J1P2)
  5-phospho-beta-D-ribosylamine + glycine + ATP = N(1)-(5-phospho-beta-D-ribosyl)glycinamide + ADP + phosphate + H(+) [RHEA:17453]

Sub-pathway: N(2)-formyl-N(1)-(5-phospho-D-ribosyl)glycinamide from N(1)-(5-phospho-D-ribosyl)glycinamide (10-formyl THF route)
Step 1 of 1: phosphoribosylglycinamide formyltransferase 1 (EC 2.1.2.2). Genes: purN (BJ968_001476, A0A7Y9AUV9)
  N(1)-(5-phospho-beta-D-ribosyl)glycinamide + (6R)-10-formyltetrahydrofolate = N(2)-formyl-N(1)-(5-phospho-beta-D-ribosyl)glycinamide + (6S)-5,6,7,8-tetrahydrofolate + H(+) [RHEA:15053]

Sub-pathway: 5-amino-1-(5-phospho-D-ribosyl)imidazole from N(2)-formyl-N(1)-(5-phospho-D-ribosyl)glycinamide
Step 1 of 2: phosphoribosylformylglycinamidine synthase (EC 6.3.5.3). Genes: purS (BJ968_002860, A0A7Y9DMF7), purL (BJ968_002862, A0A7Y9DMG5)
  N(2)-formyl-N(1)-(5-phospho-beta-D-ribosyl)glycinamide + L-glutamine + ATP + H2O = 2-formamido-N(1)-(5-O-phospho-beta-D-ribosyl)acetamidine + L-glutamate + ADP + phosphate + H(+) [RHEA:17129]
Step 1 of 2: phosphoribosylformylglycinamidine synthase (EC 6.3.5.3); glutaminase (EC 3.5.1.2). Genes: purQ (BJ968_002861, A0A7Y9DMH5)
  N(2)-formyl-N(1)-(5-phospho-beta-D-ribosyl)glycinamide + L-glutamine + ATP + H2O = 2-formamido-N(1)-(5-O-phospho-beta-D-ribosyl)acetamidine + L-glutamate + ADP + phosphate + H(+) [RHEA:17129]
  L-glutamine + H2O = L-glutamate + NH4(+) [RHEA:15889]
Step 2 of 2: phosphoribosylformylglycinamidine cyclo-ligase (EC 6.3.3.1). Genes: purM (BJ968_002893, A0A7Y9DMP1)
  2-formamido-N(1)-(5-O-phospho-beta-D-ribosyl)acetamidine + ATP = 5-amino-1-(5-phospho-beta-D-ribosyl)imidazole + ADP + phosphate + H(+) [RHEA:23032]

Sub-pathway: 5-amino-1-(5-phospho-D-ribosyl)imidazole-4-carboxylate from 5-amino-1-(5-phospho-D-ribosyl)imidazole (N5-CAIR route)
Step 1 of 2: 5-(carboxyamino)imidazole ribonucleotide synthase (EC 6.3.4.18). Genes: purK (BJ968_001360, A0A7Y9DIQ1)
  5-amino-1-(5-phospho-beta-D-ribosyl)imidazole + hydrogencarbonate + ATP = 5-carboxyamino-1-(5-phospho-D-ribosyl)imidazole + ADP + phosphate + 2 H(+) [RHEA:19317]
Step 2 of 2: 5-(carboxyamino)imidazole ribonucleotide mutase (EC 5.4.99.18). Genes: purE (BJ968_001359, A0A7Y9AUR5)
  5-carboxyamino-1-(5-phospho-D-ribosyl)imidazole + H(+) = 5-amino-1-(5-phospho-D-ribosyl)imidazole-4-carboxylate [RHEA:13193]

Sub-pathway: 5-amino-1-(5-phospho-D-ribosyl)imidazole-4-carboxamide from 5-amino-1-(5-phospho-D-ribosyl)imidazole-4-carboxylate
Step 1 of 2: phosphoribosylaminoimidazolesuccinocarboxamide synthase (EC 6.3.2.6). Genes: purC (BJ968_002815, A0A7Y9DMC4)
  5-amino-1-(5-phospho-D-ribosyl)imidazole-4-carboxylate + L-aspartate + ATP = (2S)-2-[5-amino-1-(5-phospho-beta-D-ribosyl)imidazole-4-carboxamido]succinate + ADP + phosphate + 2 H(+) [RHEA:22628]

Sub-pathway: formate from 10-formyl-5,6,7,8-tetrahydrofolate
Step 1 of 1: formyltetrahydrofolate deformylase (EC 3.5.1.10). Genes: purU (BJ968_001438, A0A7Y9DJW1), purU (BJ968_004386, A0A7Y9J321)
  (6R)-10-formyltetrahydrofolate + H2O = (6S)-5,6,7,8-tetrahydrofolate + formate + H(+) [RHEA:19833]

Pathway: IMP biosynthesis via de novo pathway (purine metabolism) in Kineococcus aurantiacus.
